Gut microbiome atlas model msp_0751: Pyruvate metabolism
Organism: unclassified Christensenellaceae-Catabacteriaceae (metagenomic species pangenome msp_0751)
7 reactions.
The model file names no subsystems; reactions are grouped by the subsystem or pathway that their identifiers have in BiGG, VMH, KEGG or MetaCyc, so a group may be only a fragment of its pathway.

1. (S)-Malate:NADP+ oxidoreductase(oxaloacetate-decarboxylating), EC 1.1.1.38, 1.1.1.39, 1.1.1.40, 4.1.1.3
   NAD + L-Malate <-> NADH + CO2 + Pyruvate  (cytosol)

2. Acetyl-CoA:formate C-acetyltransferase, EC 2.3.1.54
   CoA + Pyruvate -> Acetyl-CoA + Formate  (cytosol)

3. (S)-Malate:NADP+ oxidoreductase(oxaloacetate-decarboxylating), EC 1.1.1.38, 1.1.1.39, 1.1.1.40, 4.1.1.3
   NADP + L-Malate <-> NADPH + CO2 + Pyruvate  (cytosol)

4. Oxaloacetate carboxy-lyase, EC 4.1.1.3
   Oxaloacetate + H+ -> CO2 + Pyruvate  (cytosol)

5. S-(2-Hydroxyacyl)glutathione hydrolase, EC 3.1.2.6
   H2O + (R)-S-Lactoylglutathione -> GSH + H+ + D-Lactate  (cytosol)

6. NTP:pyruvate O2-phosphotransferase, EC 2.7.1.40
   Phosphoenolpyruvate + NDP -> Pyruvate + NTP  (cytosol)

7. (R)-S-Lactoylglutathione methylglyoxal-lyase (isomerizing), EC 4.4.1.5
   (R)-S-Lactoylglutathione -> GSH + 2-Oxopropanal  (cytosol)